D-Amino acid metabolism - Paenibacillus urinalis
KEGG pathway pui00470
Organism: Paenibacillus urinalis (Prokaryotes > Bacteria > Bacilli > Paenibacillus)
The steps and any description are KEGG's general ones. This genome's genes are matched to them by orthology.
Class: Metabolism > Metabolism of other amino acids

[Staphylopine biosynthesis, L-histidine => staphylopine (module M00949, complete in this genome)]
1. L-Histidine <=> D-Histidine (R12313, EC 5.1.1.24). Catalysed by histidine racemase: PUW25_11730.
2. D-Histidine => (2S)-2-Amino-4-{[(1R)-1-carboxy-2-(1H-imidazol-4-yl)ethyl]amino}butanoate. S-Adenosyl-L-methionine + D-Histidine <=> (2S)-2-Amino-4-{[(1R)-1-carboxy-2-(1H-imidazol-4-yl)ethyl]amino}butanoate + 5'-Methylthioadenosine (R12341, EC 2.5.1.152). Catalysed by histidine 2-aminobutanoyltransferase: PUW25_11735.
3. (2S)-2-Amino-4-{[(1R)-1-carboxy-2-(1H-imidazol-4-yl)ethyl]amino}butanoate => Staphylopine. Staphylopine + NADP+ + H2O <=> (2S)-2-Amino-4-{[(1R)-1-carboxy-2-(1H-imidazol-4-yl)ethyl]amino}butanoate + Pyruvate + NADPH + H+ (R12237, EC 1.5.1.52). Catalysed by staphylopine/pseudopaline/yersinopine dehydrogenase: PUW25_11740.

[Further reactions]
- L-Alanine <=> D-Alanine (R00401, EC 5.1.1.1). Catalysed by alanine racemase: alr (PUW25_05890).
- D-Alanine => D-Alanyl-D-alanine. ATP + 2 D-Alanine <=> ADP + Orthophosphate + D-Alanyl-D-alanine (R01150, EC 6.3.2.4). Catalysed by D-alanine-D-alanine ligase: PUW25_03030, PUW25_14070.
- D-Glutamine => D-Glutamate. D-Glutamine + H2O <=> D-Glutamate + Ammonia (R01579, EC 3.5.1.2). Catalysed by glutaminase: glsA (PUW25_12475); phosphoribosylformylglycinamidine synthase subunit PurQ / glutaminase: purQ (PUW25_03220).
- D-Glutamate => UDP-N-acetylmuramoyl-L-alanyl-D-glutamate. ATP + UDP-N-acetylmuramoyl-L-alanine + D-Glutamate <=> ADP + Orthophosphate + UDP-N-acetylmuramoyl-L-alanyl-D-glutamate (R02783, EC 6.3.2.9). Catalysed by UDP-N-acetylmuramoylalanine--D-glutamate ligase: murD (PUW25_18485).
- N-Acetyl-D-glutamate <=> N-Acetyl-L-glutamate (R13097, EC 5.1.1.25). Catalysed by L-Ala-D/L-Glu epimerase / N-acetyl-D-glutamate racemase: PUW25_15085.
- L-Glutamate <=> D-Glutamate (R00260, EC 5.1.1.3). Catalysed by glutamate racemase: racE (PUW25_08610).
- LL-2,6-Diaminoheptanedioate <=> meso-2,6-Diaminoheptanedioate (R02735, EC 5.1.1.7). Catalysed by diaminopimelate epimerase: dapF (PUW25_17995).
- meso-2,6-Diaminoheptanedioate => L-Lysine. meso-2,6-Diaminoheptanedioate <=> L-Lysine + CO2 (R00451, EC 4.1.1.20). Catalysed by diaminopimelate decarboxylase: lysA (PUW25_02125), lysA (PUW25_17155).
- Pseudopaline + NADP+ + H2O <=> N-[(3S)-3-Amino-3-carboxypropyl]-L-histidine + 2-Oxoglutarate + NADPH + H+ (R13703). Catalysed by staphylopine/pseudopaline/yersinopine dehydrogenase: PUW25_11740.

[Modules complete in this genome]
- Staphylopine biosynthesis, L-histidine => staphylopine (M00949)
